Tetrahydrofolate biosynthesis in Leifsonia soli

Class: Cofactor biosynthesis. Proteins placed by automatic annotation (unreviewed entries).

Sub-pathway: 2-amino-4-hydroxy-6-hydroxymethyl-7,8-dihydropteridine diphosphate from 7,8-dihydroneopterin triphosphate
Step 3 of 4: dihydroneopterin aldolase (EC 4.1.2.25). Genes: BJ963_002075 (A0A852SZ92)
  7,8-dihydroneopterin = 6-hydroxymethyl-7,8-dihydropterin + glycolaldehyde [RHEA:10540]
Step 4 of 4: 2-amino-4-hydroxy-6-hydroxymethyldihydropteridine diphosphokinase (EC 2.7.6.3). Genes: BJ963_002074 (A0A852T0U8)
  6-hydroxymethyl-7,8-dihydropterin + ATP = (7,8-dihydropterin-6-yl)methyl diphosphate + AMP + H(+) [RHEA:11412]

Sub-pathway: 7,8-dihydrofolate from 2-amino-4-hydroxy-6-hydroxymethyl-7,8-dihydropteridine diphosphate and 4-aminobenzoate
Step 1 of 2: dihydropteroate synthase (EC 2.5.1.15). Genes: BJ963_002076 (A0A852T085)
  (7,8-dihydropterin-6-yl)methyl diphosphate + 4-aminobenzoate = 7,8-dihydropteroate + diphosphate [RHEA:19949]

Sub-pathway: 5,6,7,8-tetrahydrofolate from 7,8-dihydrofolate
Step 1 of 1: dihydrofolate reductase (EC 1.5.1.3). Genes: BJ963_001311 (A0A852SYR9)
  (6S)-5,6,7,8-tetrahydrofolate + NADP(+) = 7,8-dihydrofolate + NADPH + H(+) [RHEA:15009]

Not placed at a step:
Other members. Genes: BJ963_001733 (A0A852T0E1)
